Folate transport and metabolism - Bacteroides parvus
KEGG pathway bhum04981
Organism: Bacteroides parvus (Prokaryotes > Bacteria > Bacteroidota > Bacteroides)
Projected from a reference pathway through KEGG orthologs, so not all of it need apply to this organism.
Class: Organismal Systems > Digestive system

Genes:
* JXR92_007860: 5-formyltetrahydrofolate cyclo-ligase [K01934; EC 6.3.3.2]
* JXR92_017075: dihydrofolate reductase [K00287; EC 1.5.1.3]
* JXR92_012650: serine hydroxymethyltransferase [K00600; EC 2.1.2.1]
* JXR92_000745: thymidylate synthase [K00560; EC 2.1.1.45]
* JXR92_017070: thymidylate synthase [K00560; EC 2.1.1.45]
* metH (JXR92_016030): methionine synthase [K00548; EC 2.1.1.13]
